Organism: Amycolatopsis echigonensis. Proteins placed by automatic annotation (unreviewed entries).

Other members. Genes: prcB (ATK30_8079, A0A2N3WT94), pup (ATK30_8078, A0A2N3WTB1), pafA (ATK30_8085, A0A2N3WTD5), prcA (ATK30_8080, A0A2N3WTE7)

Pathway: proteasomal Pup-dependent pathway (protein degradation) in Amycolatopsis echigonensis.
